Organism: Coffea canephora
Source: MapMan bin assignment (PLAZA 5.0)

Genes assigned to this bin (1):
- Cc05_g15720

MapMan bin: Cytoskeleton organisation > nuclear dynamics > nuclear movement > SUN-WIP cytoskeleton-nucleoskeleton-linker complex > outer nuclear envelope component WIP
Identifier: 20.4.2.1.2
Parent bin: Cytoskeleton organisation > nuclear dynamics > nuclear movement > SUN-WIP cytoskeleton-nucleoskeleton-linker complex
